Ligand: AT5G49680
Organism: Arabidopsis thaliana

Receptors in cell-cell communication lists:
1. AGP17 (Lysine-rich arabinogalactan protein 17): listed by PlantPhoneDB; from STRING